Nocardiopsis sp. ARC36

Carbohydrate-active enzymes of this genome, by CAZy family (locus or protein name [GenBank protein]).
Taxonomy ID: 2724154
Lineage: cellular organisms; Bacteria; Bacillati; Actinomycetota; Actinomycetes; Streptosporangiales; Nocardiopsidaceae; Nocardiopsis; unclassified Nocardiopsis
Glycoside Hydrolases (GH) in 34 proteins; GlycosylTransferases (GT) in 44 proteins; Polysaccharide Lyases (PL) in 5 proteins; Carbohydrate Esterases (CE) in 5 proteins; Auxiliary Activitys (AA) in 2 proteins; Carbohydrate-Binding Modules (CBM) in 9 proteins

GH1
  HFP72_03280 [XKK39881.1]
  HFP72_25515 [XKK37983.1]
GH2
  HFP72_16895 [XKK41792.1]
  HFP72_19450 [XKK37089.1]
GH3
  HFP72_11075 [XKK40927.1]
  HFP72_24740 [XKK37872.1]
GH5
  HFP72_27875 [XKK38336.1]
GH10
  HFP72_33765 [XKK42291.1]
GH13
  HFP72_24960 [XKK37905.1]
  HFP72_09285 [XKK40695.1]
  HFP72_22365 (TreS) [XKK37531.1]
GH15
  HFP72_29735 (fragment) [XKK38621.1]
GH18
  HFP72_25300 [XKK37951.1]
GH26
  HFP72_12355 (fragment) [XKK41095.1]
GH31
  HFP72_26720 (YicI) [XKK38153.1]
GH36
  HFP72_19445 [XKK37088.1]
GH38
  HFP72_01910 (fragment) [XKK39678.1]
  HFP72_01905 (fragment) [XKK41915.1]
GH42
  HFP72_14470 (fragment) [XKK42085.1]
GH43
  HFP72_30270 [XKK38704.1]
GH43+CBM91
  HFP72_24140 [XKK37787.1]
GH51
  HFP72_25260 [XKK37944.1]
GH64
  HFP72_19220 [XKK37057.1]
GH92
  HFP72_00890 [XKK39546.1]
GH95
  HFP72_14455 (fragment) [XKK41413.1]
GH114
  HFP72_01405 (fragment) [XKK39614.1]
GH184
  HFP72_11940 [XKK41030.1]
GHnc
  HFP72_12560 [XKK41119.1]
  HFP72_21850 [XKK42181.1]
  HFP72_29800 [XKK38631.1]
  HFP72_21330 [XKK37391.1]
GT1
  HFP72_12340 (fragment) [XKK41092.1]
  HFP72_17610 [XKK36810.1]
  HFP72_17605 [XKK41905.1]
  HFP72_01365 [XKK39607.1]
  HFP72_17520 [XKK41893.1]
  HFP72_17545 [XKK41895.1]
  HFP72_32280 (fragment) [XKK39044.1]
  HFP72_25445 [XKK37973.1]
GT2
  HFP72_24245 [XKK37801.1]
  HFP72_33205 [XKK39187.1]
  HFP72_16030 [XKK41655.1]
  HFP72_24545 [XKK42210.1]
  HFP72_29620 [XKK38605.1]
  HFP72_11315 [XKK40954.1]
  HFP72_11250 [XKK40947.1]
  HFP72_22800 [XKK37592.1]
  HFP72_21985 (fragment) [XKK37474.1]
  HFP72_02120 (fragment) [XKK39705.1]
  HFP72_05185 [XKK40155.1]
  HFP72_12345 (fragment) [XKK41093.1]
  HFP72_11815 (fragment) [XKK42043.1]
  HFP72_21980 [XKK37473.1]
  HFP72_29580 [XKK38601.1]
GT4
  HFP72_29290 [XKK38555.1]
  HFP72_11700 [XKK40997.1]
  HFP72_14110 (MshA) [XKK41351.1]
  HFP72_11685 [XKK40995.1]
  HFP72_12175 [XKK41068.1]
  HFP72_25585 [XKK42222.1]
  HFP72_24420 [XKK37826.1]
  HFP72_24445 (fragment) [XKK37831.1]
  HFP72_11310 [XKK40953.1]
  HFP72_24030 [XKK37770.1]
  HFP72_21165 [XKK37369.1]
GT9
  HFP72_29570 [XKK42252.1]
GT20
  HFP72_13580 [XKK41272.1]
GT28
  HFP72_25980 (MurG) [XKK38041.1]
GT51
  HFP72_15920 [XKK41643.1]
GT81
  HFP72_26875 [XKK38183.1]
GT119
  HFP72_16085 [XKK41663.1]
GTnc
  HFP72_30065 [XKK38674.1]
  HFP72_29625 [XKK38606.1]
  HFP72_29590 [XKK42253.1]
  HFP72_11710 [XKK40999.1]
PL1
  HFP72_17120 [XKK41828.1]
  HFP72_24005 [XKK37766.1]
  HFP72_19955 [XKK37165.1]
PL11
  HFP72_20040 [XKK37180.1]
  HFP72_00560 [XKK42323.1]
CE3
  HFP72_19870 [XKK37153.1]
CE4
  HFP72_25480 [XKK42219.1]
  HFP72_25475 [XKK37978.1]
CE14
  HFP72_21605 (McA) [XKK37423.1]
  HFP72_11975 (MshB) [XKK41036.1]
AA10
  HFP72_15940 [XKK41645.1]
  HFP72_08705 [XKK40618.1]
CBM2
  HFP72_33280 (fragment) [XKK39198.1]
  HFP72_22160 [XKK37501.1]
CBM2+GH18
  HFP72_23005 [XKK37620.1]
CBM2+GH6
  HFP72_28920 [XKK38494.1]
CBM5+GH19
  HFP72_01700 [XKK39657.1]
CBM13
  HFP72_06385 [XKK40296.1]
CBM32
  HFP72_01645 [XKK39651.1]
  HFP72_16450 [XKK41723.1]